Protein homeostasis > proteolysis > serine-type peptidase activities > chloroplast Clp-type protease complex
Lupinus albus, MapMan bin assignment (PLAZA 5.0)

Identifier: 19.4.2.9
Parent bin: Protein homeostasis > proteolysis > serine-type peptidase activities
Child terms with annotated genes: Protein homeostasis > proteolysis > serine-type peptidase activities > chloroplast Clp-type protease complex > proteolytic core component ClpP1/3-6 (9); Protein homeostasis > proteolysis > serine-type peptidase activities > chloroplast Clp-type protease complex > non-proteolytic core component ClpR (5); Protein homeostasis > proteolysis > serine-type peptidase activities > chloroplast Clp-type protease complex > plant-specific stabilizing component ClpT (2); Protein homeostasis > proteolysis > serine-type peptidase activities > chloroplast Clp-type protease complex > chaperone component ClpC (4); Protein homeostasis > proteolysis > serine-type peptidase activities > chloroplast Clp-type protease complex > chaperone component ClpD (1); Protein homeostasis > proteolysis > serine-type peptidase activities > chloroplast Clp-type protease complex > adaptor component ClpS (3); Protein homeostasis > proteolysis > serine-type peptidase activities > chloroplast Clp-type protease complex > adaptor component ClpF (1)

Protein homeostasis > proteolysis > serine-type peptidase activities > chloroplast Clp-type protease complex > proteolytic core component ClpP1/3-6 (9):
- Lalb_Chr01g0002651
- Lalb_Chr02g0146871
- Lalb_Chr05g0215431
- Lalb_Chr06g0166921
- Lalb_Chr07g0192041
- Lalb_Chr09g0325241
- Lalb_Chr10g0091591
- Lalb_Chr16g0380731
- Lalb_Chr21g0309641

Protein homeostasis > proteolysis > serine-type peptidase activities > chloroplast Clp-type protease complex > non-proteolytic core component ClpR (5):
- Lalb_Chr02g0145041
- Lalb_Chr05g0220941
- Lalb_Chr06g0165201
- Lalb_Chr09g0329811
- Lalb_Chr18g0045741

Protein homeostasis > proteolysis > serine-type peptidase activities > chloroplast Clp-type protease complex > plant-specific stabilizing component ClpT (2):
Lalb_Chr03g0033091 Lalb_Chr16g0379831

Protein homeostasis > proteolysis > serine-type peptidase activities > chloroplast Clp-type protease complex > chaperone component ClpC (4):
- Lalb_Chr07g0183761
- Lalb_Chr11g0069261
- Lalb_Chr13g0297011
- Lalb_Chr23g0272901

Protein homeostasis > proteolysis > serine-type peptidase activities > chloroplast Clp-type protease complex > chaperone component ClpD (1):
- Lalb_Chr23g0272821

Protein homeostasis > proteolysis > serine-type peptidase activities > chloroplast Clp-type protease complex > adaptor component ClpS (3):
Lalb_Chr10g0099871, Lalb_Chr14g0371301, Lalb_Chr17g0341961

Protein homeostasis > proteolysis > serine-type peptidase activities > chloroplast Clp-type protease complex > adaptor component ClpF (1):
- Lalb_Chr17g0340981
